Pyrimidine metabolism in Mycobacterium ulcerans (strain Agy99)
Subsystem of Path2Models BMID000000141880, a genome-scale metabolic model of Mycobacterium ulcerans (strain Agy99). It holds 52 reactions and 62 genes.
The model assigns no subsystems; reactions are grouped by the KEGG pathway of their KEGG reaction, so a group may be only a fragment of its pathway. Arrows are two-way because the pipeline did not curate directions.

reaction | equation | compartment | EC | gene rule | PMID
MNXR56029_i: ATP:UMP phosphotransferase | UDP + ADP ⇌ ATP + UMP(2-) | intracellular | 2.7.4.14, 2.7.4.22, 2.7.4.25, 2.7.4.4 | MUL_2074 or MUL_3233 or MetaCyc_GCUY_3368_MONOMER or MetaCyc_GCUY_2239_MONOMER | -
MNXR56037_i: UMP:diphosphate phospho-alpha-D-ribosyltransferase | uracil + 5-phosphoribosyl diphosphate ⇌ diphosphate(3-) + UMP(2-) | intracellular | 2.4.2.9 | MUL_1779 or MUL_2675 or MetaCyc_GCUY_2820_MONOMER or MetaCyc_GCUY_1948_MONOMER | -
MNXR55810_i: Orotidine-5'-phosphate:diphosphate phospho-alpha-D-ribosyl-transferase | orotate + 5-phosphoribosyl diphosphate ⇌ diphosphate(3-) + orotidine 5'-phosphate(3-) | intracellular | 2.4.2.10 | MUL_0123 or MetaCyc_GCUY_318_MONOMER | -
MNXR3967_i: orotidine-5'-phosphate carboxy-lyase (UMP-forming) | H(+) + orotidine 5'-phosphate(3-) ⇌ CO(2) + UMP(2-) | intracellular | 4.1.1.23 | MUL_1785 or MetaCyc_GCUY_1954_MONOMER | -
MNXR3903_i: Uridine triphosphate pyrophosphohydrolase | H(+) + diphosphate(3-) + UMP(2-) ⇌ UTP (3-) + H2O | intracellular | 3.1.3.31, 3.1.4.1, 3.6.1.19, 3.6.1.23, 3.6.1.8, 3.6.1.9 | MUL_3906 or MUL_4633 | -
MNXR59158_i: UTP:RNA uridylyltransferase | diphosphate(3-) + A 3'-phosphopolynucleotide ⇌ UTP (3-) + A 3'-phosphopolynucleotide | intracellular | 2.7.7.48, 2.7.7.52, 2.7.7.6 | MUL_0746 or MUL_0747 or MUL_0848 or MUL_1789 | -
MNXR59153_i: polyribonucleotide:phosphate uridylyltransferase | UDP + A 3'-phosphopolynucleotide ⇌ A 3'-phosphopolynucleotide + phosphate | intracellular | 2.7.7.8 | MUL_2150 | -
MNXR59157_i: CTP:RNA cytidylyltransferase (DNA-directed) | A 3'-phosphopolynucleotide + CTP(3-) ⇌ diphosphate(3-) + A 3'-phosphopolynucleotide | intracellular | 2.7.7.48, 2.7.7.6 | MUL_0746 or MUL_0747 or MUL_0848 or MUL_1789 | -
MNXR59155_i: polyribonucleotide:phosphate cytidylyltransferase | CDP + A 3'-phosphopolynucleotide ⇌ A 3'-phosphopolynucleotide + phosphate | intracellular | 2.7.7.8 | MUL_2150 | -
MNXR14584_i: Deoxycytidine triphosphate:DNA deoxynucleotidyltransferase (DNA-directed) | diphosphate(3-) + DNA ⇌ dCTP(3-) + DNA | intracellular | 2.7.7.7 | MUL_0002 or MUL_1148 or MUL_1545 or MUL_1611 or MUL_3677 or MUL_4220 or MUL_4303 or MUL_4315 | -
MNXR55764_i: ATP:dCDP phosphotransferase | H(+) + ATP + dCDP ⇌ dCTP(3-) + ADP | intracellular | 2.7.4.6 | MUL_3716 or MetaCyc_GCUY_3848_MONOMER | -
MNXR1475_i: dCTP aminohydrolase | H(+) + H2O + dCTP(3-) ⇌ NH4(+) + dUTP(3-) | intracellular | 3.5.4.13, 3.5.4.14 | MUL_0560 or MetaCyc_GCUY_751_MONOMER | -
MNXR1816_i: dUTP nucleotidohydrolase | H2O + dUTP(3-) ⇌ H(+) + diphosphate(3-) + dUMP | intracellular | 3.6.1.19, 3.6.1.23 | MUL_3335 or MUL_3906 or MUL_4633 or MetaCyc_GCUY_3468_MONOMER | -
MNXR16754_i: 5,10-methylenetetrahydrofolate,NADPH:dUMP C-methyltransferase | H(+) + (6R)-5,10-methylenetetrahydrofolate + dUMP + NADPH ⇌ dTMP + NADP(+) + (6S)-5,6,7,8-tetrahydrofolate | intracellular | 2.1.1.148 | MUL_2183 or MetaCyc_GCUY_2347_MONOMER | -
MNXR5095_i: 5,10-Methylenetetrahydrofolate:dUMP C-methyltransferase | (6R)-5,10-methylenetetrahydrofolate + dUMP ⇌ dTMP + dihydrofolate(2-) | intracellular | 2.1.1.45 | MUL_2178 or MetaCyc_GCUY_2342_MONOMER | -
MNXR55303_i: ATP:dTMP phosphotransferase | dTDP + ADP ⇌ dTMP + ATP | intracellular | 2.7.4.12, 2.7.4.9 | MUL_2583 or MetaCyc_GCUY_2733_MONOMER | -
MNXR5091_i: ATP:thymidine 5'-phosphotransferase | H(+) + dTMP + ADP ⇌ ATP + thymidine | intracellular | 2.7.1.21 | - | -
MNXR5093_i: thymidine:phosphate deoxy-alpha-D-ribosyltransferase | thymidine + phosphate ⇌ thymine + 2-deoxy-alpha-D-ribose 1-phosphate(2-) | intracellular | 2.4.2.2, 2.4.2.4 | MUL_1365 or MetaCyc_GCUY_1541_MONOMER | -
MNXR1813_i: deoxyuridine:orthophosphate 2-deoxy-D-ribosyltransferase | 2'-deoxyuridine + phosphate ⇌ uracil + 2-deoxy-alpha-D-ribose 1-phosphate(2-) | intracellular | 2.4.2.1, 2.4.2.2, 2.4.2.23, 2.4.2.4 | MUL_2673 or MUL_1365 | -
MNXR1306_i: Cytosine aminohydrolase | H(+) + H2O + cytosine ⇌ NH4(+) + uracil | intracellular | 3.5.4.1 | - | -
MNXR1476_i: CTP aminohydrolase | H(+) + H2O + CTP(3-) ⇌ UTP (3-) + NH4(+) | intracellular | 3.5.4.13 | MUL_0560 | -
MNXR1317_i: UTP:ammonia ligase (ADP-forming) | 2 H(+) + CTP(3-) + ADP + phosphate ⇌ UTP (3-) + NH4(+) + ATP | intracellular | 6.3.4.2 | MUL_1688 | -
MNXR1374_i: Cytidine aminohydrolase | H(+) + H2O + cytidine ⇌ NH4(+) + uridine | intracellular | 3.5.4.5 | MUL_1366 or MetaCyc_GCUY_1542_MONOMER | -
MNXR1478_i: Deoxycytidine aminohydrolase | H(+) + H2O + 2'-deoxycytidine ⇌ NH4(+) + 2'-deoxyuridine | intracellular | 3.5.4.14, 3.5.4.5 | MUL_1366 | -
MNXR56043_i: GTP:uridine 5'-phosphotransferase | H(+) + uridine + GTP ⇌ H(+) + GDP(2-) + UMP(2-) | intracellular | 2.7.1.48 | - | -
MNXR55181_i: GTP:cytidine 5'-phosphotransferase | H(+) + cytidine + GTP ⇌ H(+) + GDP(2-) + CMP | intracellular | 2.7.1.-, 2.7.1.48 | - | -
MNXR55754_i: UDP phosphohydrolase | UDP + H2O ⇌ H(+) + UMP(2-) + phosphate | intracellular | 3.1.3.31, 3.6.1.15, 3.6.1.22, 3.6.1.42, 3.6.1.5, 3.6.1.6, 3.6.1.9, 3.6.4.9 | - | -
MNXR5306_i: ATP:uridine 5'-phosphotransferase | H(+) + ADP + UMP(2-) ⇌ uridine + ATP | intracellular | 2.7.1.48 | - | -
MNXR4548_i: Uridine:phosphate alpha-D-ribosyltransferase | uridine + phosphate ⇌ uracil + alpha-D-ribose 1-phosphate(2-) | intracellular | 2.4.2.2, 2.4.2.3 | - | -
MNXR55759_i: ATP:UDP phosphotransferase | H(+) + UDP + ATP ⇌ UTP (3-) + ADP | intracellular | 2.7.4.6 | MUL_3716 or MetaCyc_GCUY_3848_MONOMER | -
MNXR32700_i: UTP:L-glutamine amido-ligase (ADP-forming) | 2 H(+) + CTP(3-) + ADP + L-glutamate + phosphate ⇌ UTP (3-) + H2O + ATP + L-glutamine zwitterion | intracellular | 6.3.4.2 | MUL_1688 or MetaCyc_GCUY_1857_MONOMER | -
MNXR33037_i: hydrogen-carbonate:L-glutamine amido-ligase (ADP-forming, carbamate-phosphorylating) | H2O + 2 ATP + L-glutamine zwitterion + bicarbonate ⇌ 2 H(+) + carbamoyl phosphate(2-) + 2 ADP + L-glutamate + phosphate | intracellular | 6.3.5.5 | MUL_1783 or MUL_1784 or MetaCyc_GCUY_1952_MONOMER or MetaCyc_GCUY_1953_MONOMER | -
MNXR856_i: carbamoyl-phosphate:L-aspartate carbamoyltransferase | H(+) + N-carbamoyl-L-aspartate(2-) + phosphate ⇌ carbamoyl phosphate(2-) + L-aspartate(1-) | intracellular | 2.1.3.2 | MUL_1780 or MetaCyc_GCUY_1949_MONOMER | -
MNXR55756_i: UTP phosphohydrolase | H(+) + H(+) + UDP + phosphate ⇌ UTP (3-) + H2O | intracellular | 3.1.3.31, 3.1.3.8, 3.6.1.15, 3.6.1.28, 3.6.1.3, 3.6.1.39, 3.6.1.5, 3.6.1.6, 3.6.1.9, 3.6.3.44, 3.6.4.1, 3.6.4.12, 3.6.4.13, 3.6.4.2, 3.6.4.8, 3.6.4.9 | - | -
MNXR5117_i: NADPH:oxidized-thioredoxin oxidoreductase | H(+) + thioredoxin disulfide + NADPH ⇌ thioredoxin + NADP(+) | intracellular | 1.6.4.5, 1.8.1.9 | MUL_5066 or MetaCyc_GCUY_5149_MONOMER | -
MNXR55892_i: 2'-Deoxyuridine 5'-diphosphate:oxidized-thioredoxin 2'-oxidoreductase | thioredoxin + UDP ⇌ thioredoxin disulfide + H2O + dUDP | intracellular | 1.17.4.1 | MUL_1878 or MUL_1883 or MetaCyc_GCUY_2045_MONOMER or MetaCyc_GCUY_2050_MONOMER | -
MNXR55763_i: ATP:dUDP phosphotransferase | H(+) + ATP + dUDP ⇌ dUTP(3-) + ADP | intracellular | 2.7.4.6 | MUL_3716 or MetaCyc_GCUY_3848_MONOMER | -
MNXR56041_i: ATP:dUMP phosphotransferase | dUDP + ADP ⇌ dUMP + ATP | intracellular | 2.7.4.14, 2.7.4.22, 2.7.4.25, 2.7.4.4, 2.7.4.9, 2.7.4.- | MUL_2583 | -
MNXR55890_i: 2'-Deoxycytidine diphosphate:oxidized-thioredoxin 2'-oxidoreductase | thioredoxin + CDP ⇌ thioredoxin disulfide + H2O + dCDP | intracellular | 1.17.4.1 | MUL_1878 or MUL_1883 | -
MNXR55188_i: ATP:dCMP phosphotransferase | dCDP + ADP ⇌ dCMP(2-) + ATP | intracellular | 2.7.4.14, 2.7.4.25, 2.7.4.- | MUL_3233 or MetaCyc_GCUY_3368_MONOMER | -
MNXR55753_i: dCDP nucleotidohydrolase | H2O + dCDP ⇌ H(+) + dCMP(2-) + phosphate | intracellular | 3.6.1.12, 3.6.1.15, 3.6.1.19, 3.6.1.6, 3.6.1.9 | MUL_3233 | -
MNXR14585_i: deoxythymidine triphosphate:DNA deoxynucleotidyltransferase (DNA-directed) | diphosphate(3-) + DNA ⇌ dTTP(3-) + DNA | intracellular | 2.7.7.7 | MUL_0002 or MUL_1148 or MUL_1545 or MUL_1611 or MUL_3677 or MUL_4220 or MUL_4303 or MUL_4315 | -
MNXR55761_i: ATP:dTDP phosphotransferase | H(+) + dTDP + ATP ⇌ dTTP(3-) + ADP | intracellular | 2.7.4.6 | MUL_3716 or MetaCyc_GCUY_3848_MONOMER | -
MNXR9364_i: (S)-dihydroorotate:fumarate oxidoreductase | orotate + succinate(2-) ⇌ (S)-dihydroorotate + fumarate(2-) | intracellular | 1.3.98.1 | MUL_2370 or MetaCyc_GCUY_2524_MONOMER | -
MNXR1576_i: (S)-dihydroorotate amidohydrolase | H2O + (S)-dihydroorotate ⇌ H(+) + N-carbamoyl-L-aspartate(2-) | intracellular | 3.5.2.3 | MUL_1781 or MetaCyc_GCUY_1950_MONOMER | -
MNXR59294_i: (S)-dihydroorotate:quinone oxidoreductase | orotate + a quinol ⇌ a quinone + (S)-dihydroorotate | intracellular | 1.3.5.2 | MUL_2370 | -
MNXR5700_i: (S)-dihydroorotate:NAD+ oxidoreductase | H(+) + NADH(2-) + orotate ⇌ (S)-dihydroorotate + NAD(+) | intracellular | 1.3.1.14, 1.3.3.2, 1.3.99.11 | MUL_2370 | -
MNXR1376_i: ATP:cytidine 5'-phosphotransferase | H(+) + CMP + ADP ⇌ ATP + cytidine | intracellular | 2.7.1.-, 2.7.1.48, 2.7.1.76 | - | -
MNXR55760_i: ATP:CDP phosphotransferase | H(+) + CDP + ATP ⇌ CTP(3-) + ADP | intracellular | 2.7.4.3, 2.7.4.6 | MUL_3716 or MetaCyc_GCUY_3848_MONOMER | -
MNXR55788_i: CTP phosphohydrolase | H2O + CTP(3-) ⇌ H(+) + CDP + phosphate | intracellular | 3.1.3.2, 3.1.3.8, 3.1.4.16, 3.1.4.37, 3.6.1.15, 3.6.1.28, 3.6.1.3, 3.6.1.5, 3.6.1.6, 3.6.1.9, 3.6.3.44, 3.6.4.1, 3.6.4.12, 3.6.4.13, 3.6.4.2, 3.6.4.8, 3.6.4.9 | - | -
MNXR55182_i: ATP:CMP phosphotransferase | CDP + ADP ⇌ ATP + CMP | intracellular | 2.7.4.14, 2.7.4.25, 2.7.4.3 | MUL_3233 or MetaCyc_GCUY_3368_MONOMER | -
MNXR59079_i: CDP phosphohydrolase | H2O + CDP ⇌ H(+) + CMP + phosphate | intracellular | 3.1.3.2, 3.1.3.31, 3.1.4.16, 3.1.4.37, 3.6.1.15, 3.6.1.5, 3.6.1.6, 3.6.1.9, 3.6.4.9 | - | -

Genes: MUL_1878, MUL_1883, MetaCyc_GCUY_2045_MONOMER, MetaCyc_GCUY_2050_MONOMER, MUL_2074, MUL_3233, MetaCyc_GCUY_3368_MONOMER, MetaCyc_GCUY_2239_MONOMER, MUL_2183, MetaCyc_GCUY_2347_MONOMER, MUL_1783, MUL_1784, MetaCyc_GCUY_1952_MONOMER, MetaCyc_GCUY_1953_MONOMER, MUL_1780, MetaCyc_GCUY_1949_MONOMER, MUL_1781, MetaCyc_GCUY_1950_MONOMER, MUL_2370, MetaCyc_GCUY_2524_MONOMER, MUL_0123, MetaCyc_GCUY_318_MONOMER, MUL_2150, MUL_0746, MUL_0747, MUL_0848, MUL_1789, MUL_3716, MetaCyc_GCUY_3848_MONOMER, MUL_0560, MUL_1688, MetaCyc_GCUY_1857_MONOMER, MUL_1779, MUL_2675, MetaCyc_GCUY_2820_MONOMER, MetaCyc_GCUY_1948_MONOMER, MUL_1366, MetaCyc_GCUY_1542_MONOMER, MUL_5066, MetaCyc_GCUY_5149_MONOMER, MetaCyc_GCUY_751_MONOMER, MUL_0002, MUL_1148, MUL_1545, MUL_1611, MUL_3677, MUL_4220, MUL_4303, MUL_4315, MUL_3335, MUL_3906, MUL_4633, MetaCyc_GCUY_3468_MONOMER, MUL_2583, MUL_2673, MUL_1365, MUL_2178, MetaCyc_GCUY_2342_MONOMER, MetaCyc_GCUY_2733_MONOMER, MetaCyc_GCUY_1541_MONOMER, MUL_1785, MetaCyc_GCUY_1954_MONOMER